MapMan bin: RNA processing > pre-mRNA splicing > spliceosome-associated non-snRNP MOS4-associated complex (MAC) > recruitment to spliceosome
Species: Hordeum vulgare
Database: MapMan bin assignment (PLAZA 5.0)
Identifier: 16.2.5.3
Parent bin: RNA processing > pre-mRNA splicing > spliceosome-associated non-snRNP MOS4-associated complex (MAC)
Child terms with annotated genes: RNA processing > pre-mRNA splicing > spliceosome-associated non-snRNP MOS4-associated complex (MAC) > recruitment to spliceosome > arginine methyltransferase (PRMT5/CAU1) (1)

RNA processing > pre-mRNA splicing > spliceosome-associated non-snRNP MOS4-associated complex (MAC) > recruitment to spliceosome > arginine methyltransferase (PRMT5/CAU1) (1):
Horvu_MOREX_6H01G129300
